Gut microbiome atlas model msp_0553: Primary bile acid biosynthesis
Organism: unclassified Christensenellaceae-Catabacteriaceae (metagenomic species pangenome msp_0553)
4 reactions.
The model file names no subsystems; reactions are grouped by the subsystem or pathway that their identifiers have in BiGG, VMH, KEGG or MetaCyc, so a group may be only a fragment of its pathway.

1. Taurocholate amidohydrolase, EC 3.5.1.24
   H2O + Taurocholate <=> Taurine + Cholate  (cytosol)

2. chenodeoxycholoyltaurine amidohydrolase, EC 3.5.1.24, 3.5.1.74
   H2O + Taurochenodeoxycholate <=> Taurine + Chenodiol  (cytosol)

3. Glycochenodeoxycholate amidohydrolase, EC 3.5.1.24
   H2O + Glycochenodeoxycholate <=> Glycine + Chenodiol  (cytosol)

4. Glycocholate amidohydrolase, EC 3.5.1.24
   H2O + Glycocholate <=> Glycine + Cholate  (cytosol)